# RNA biosynthesis > transcriptional regulation > transcription factor (ARR-B)

Organism: Oryza sativa ssp. japonica
Source: MapMan bin assignment (PLAZA 5.0)

Genes assigned to this bin (7):
- LOC4341665 (two-component response regulator ORR25)
- LOC107276289 (two-component response regulator ORR30)
- LOC4328516 (two-component response regulator ORR24-like)
- LOC4331008 (two-component response regulator ORR23-like)
- LOC4340320 (two-component response regulator ORR22-like)
- LOC4332111 (two-component response regulator ORR21-like)
- LOC4325022 (two-component response regulator ORR26-like)

Identifier: 15.5.23
Parent bin: RNA biosynthesis > transcriptional regulation
